Tryptophan metabolism - Legionella geestiana
KEGG pathway lgt00380
Organism: Legionella geestiana (Prokaryotes > Bacteria > other Gammaproteobacteria > Legionella)
The steps and any description are KEGG's general ones. This genome's genes are matched to them by orthology.
Class: Metabolism > Amino acid metabolism

Reactions
L-Kynurenine => 3-Hydroxy-L-kynurenine. L-Kynurenine + Oxygen + NADPH + H+ <=> 3-Hydroxy-L-kynurenine + NADP+ + H2O (R01960, EC 1.14.13.9). Catalysed by kynurenine 3-monooxygenase: E4T54_11340.
3-Hydroxyanthranilate => Cinnavalininate. 2 3-Hydroxyanthranilate + 4 Oxygen <=> Cinnavalininate + 2 Superoxide + 2 Hydrogen peroxide + 2 H+ (R02670, EC 1.11.1.21). Catalysed by catalase-peroxidase: katG (E4T54_08665).
2-Oxoadipate => Glutaryl-CoA. 2-Oxoadipate + CoA + NAD+ <=> Glutaryl-CoA + CO2 + NADH + H+ (R01933, EC 1.2.1.-). Catalysed by dihydrolipoyl dehydrogenase: lpdA (E4T54_00955); 2-oxoglutarate dehydrogenase E2 component (dihydrolipoamide succinyltransferase): odhB (E4T54_05055).
Glutaryl-CoA => Crotonoyl-CoA. Glutaryl-CoA + Electron-transferring flavoprotein <=> Crotonoyl-CoA + Reduced electron-transferring flavoprotein + CO2 (R02488, EC 1.3.8.6). Catalysed by glutaryl-CoA dehydrogenase: E4T54_03625.
Crotonoyl-CoA => (S)-3-Hydroxybutanoyl-CoA. (S)-3-Hydroxybutanoyl-CoA <=> Crotonoyl-CoA + H2O (R03026, EC 4.2.1.17). Catalysed by 3-hydroxyacyl-CoA dehydrogenase / enoyl-CoA hydratase / 3-hydroxybutyryl-CoA epimerase: E4T54_01430.
(S)-3-Hydroxybutanoyl-CoA => Acetoacetyl-CoA. (S)-3-Hydroxybutanoyl-CoA + NAD+ <=> Acetoacetyl-CoA + NADH + H+ (R01975, EC 1.1.1.35). Catalysed by 3-hydroxyacyl-CoA dehydrogenase / enoyl-CoA hydratase / 3-hydroxybutyryl-CoA epimerase: E4T54_01430.
Acetoacetyl-CoA => Acetyl-CoA. 2 Acetyl-CoA <=> CoA + Acetoacetyl-CoA (R00238, EC 2.3.1.9). Catalysed by acetyl-CoA C-acetyltransferase: E4T54_01435, E4T54_02740.
